A KEGG organism pathway
Organism: Pseudanabaena galeata (Prokaryotes > Bacteria > Cyanobacteriota > Pseudanabaena)
The steps and any description are KEGG's general ones. This genome's genes are matched to them by orthology.
Only part of this genome's gene assignments is listed here.

## Reactions
* L-Methionine => S-Adenosyl-L-methionine. Orthophosphate + Diphosphate + S-Adenosyl-L-methionine <=> ATP + L-Methionine + H2O (R00177, EC 2.5.1.6). Catalysed by S-adenosylmethionine synthetase: metK (OA858_05935).
* cis-beta-D-Glucosyl-2-hydroxycinnamate => cis-2-Hydroxycinnamate. cis-beta-D-Glucosyl-2-hydroxycinnamate + H2O <=> cis-2-Hydroxycinnamate + D-Glucose (R04998, EC 3.2.1.21). Catalysed by beta-glucosidase: OA858_07060.

Name of this pathway: Biosynthesis of various plant secondary metabolites - Pseudanabaena galeata
KEGG pathway pgx00999
Class: Metabolism > Biosynthesis of other secondary metabolites
